Pentose phosphate pathway in Antarctobacter aquimaris

Class: Carbohydrate degradation. Proteins placed by automatic annotation (unreviewed entries).

Sub-pathway: D-ribose 5-phosphate from D-ribulose 5-phosphate (non-oxidative stage)
Step 1 of 1: ribose-5-phosphate isomerase (EC 5.3.1.6). Genes: rpiA (MAA8898_02859, A0A238KL96)
  aldehydo-D-ribose 5-phosphate = D-ribulose 5-phosphate [RHEA:14657]

Sub-pathway: D-glyceraldehyde 3-phosphate and beta-D-fructose 6-phosphate from D-ribose 5-phosphate and D-xylulose 5-phosphate (non-oxidative stage)
Step 2 of 3: transaldolase (EC 2.2.1.2). Genes: tal (MAA8898_01475, A0A238K5W1)
  D-sedoheptulose 7-phosphate + D-glyceraldehyde 3-phosphate = D-erythrose 4-phosphate + beta-D-fructose 6-phosphate [RHEA:17053]

Sub-pathway: D-ribulose 5-phosphate from D-glucose 6-phosphate (oxidative stage)
Step 1 of 3: glucose-6-phosphate dehydrogenase (NADP(+)) (EC 1.1.1.49); glucose-6-phosphate dehydrogenase [NAD(P)(+)] (EC 1.1.1.363). Genes: zwf (MAA8898_03949, A0A238L0B7)
  D-glucose 6-phosphate + NADP(+) = 6-phospho-D-glucono-1,5-lactone + NADPH + H(+) [RHEA:15841]
Step 2 of 3: 6-phosphogluconolactonase (EC 3.1.1.31). Genes: pgl_2 (MAA8898_03948, A0A238L296)
  6-phospho-D-glucono-1,5-lactone + H2O = 6-phospho-D-gluconate + H(+) [RHEA:12556]
